# Thiamine metabolism - Stutzerimonas kunmingensis
KEGG pathway pkg00730
Organism: Stutzerimonas kunmingensis (Prokaryotes > Bacteria > other Gammaproteobacteria > Stutzerimonas)
Genes are placed on KEGG's reference pathway by orthology. The organism may not use every step.
Class: Metabolism > Metabolism of cofactors and vitamins

## Thiamine biosynthesis, prokaryotes, AIR (+ DXP/glycine) => TMP/TPP (module M00895, partly present)
1) Sulfur-carrier protein => Adenylyl-[sulfur-carrier protein]. Reaction R07459. No gene is listed for this step.
2) Adenylyl-[sulfur-carrier protein] => Thiocarboxy-[sulfur-carrier protein]. [Enzyme]-S-sulfanylcysteine + Adenylyl-[sulfur-carrier protein] + Reduced acceptor <=> AMP + Thiocarboxy-[sulfur-carrier protein] + [Enzyme]-cysteine + Acceptor (R07461, EC 2.8.1.4). Catalysed by tRNA uracil 4-sulfurtransferase: thiI (LW136_20485).
3) New starting compound: Glycine => Iminoglycine. Glycine + Oxygen <=> Iminoglycine + Hydrogen peroxide (R07463, EC 1.4.3.19). Catalysed by glycine oxidase: thiO (LW136_17410).
4) 1-Deoxy-D-xylulose 5-phosphate + Iminoglycine + Thiocarboxy-[sulfur-carrier protein] => 2-[(2R,5Z)-2-Carboxy-4-methylthiazol-5(2H)-ylidene]ethyl phosphate. 1-Deoxy-D-xylulose 5-phosphate + Iminoglycine + Thiocarboxy-[sulfur-carrier protein] <=> 2-[(2R,5Z)-2-Carboxy-4-methylthiazol-5(2H)-ylidene]ethyl phosphate + Sulfur-carrier protein + 2 H2O (R10247, EC 2.8.1.10). Catalysed by thiazole synthase: LW136_01390.
5) 2-[(2R,5Z)-2-Carboxy-4-methylthiazol-5(2H)-ylidene]ethyl phosphate => 2-(2-Carboxy-4-methylthiazol-5-yl)ethyl phosphate. Reaction R09977. No gene is listed for this step.
6) New starting compound: Aminoimidazole ribotide => 4-Amino-2-methyl-5-(phosphooxymethyl)pyrimidine. Aminoimidazole ribotide + S-Adenosyl-L-methionine <=> 4-Amino-2-methyl-5-(phosphooxymethyl)pyrimidine + 5'-Deoxyadenosine + L-Methionine + Formate + CO (R03472, EC 4.1.99.17). Catalysed by phosphomethylpyrimidine synthase: thiC (LW136_02295).
7) 4-Amino-2-methyl-5-(phosphooxymethyl)pyrimidine => 4-Amino-5-hydroxymethyl-2-methylpyrimidine diphosphate. ATP + 4-Amino-2-methyl-5-(phosphooxymethyl)pyrimidine <=> ADP + 4-Amino-5-hydroxymethyl-2-methylpyrimidine diphosphate (R04509, EC 2.7.4.7). Catalysed by hydroxymethylpyrimidine/phosphomethylpyrimidine kinase: LW136_02605.
8) 4-Amino-5-hydroxymethyl-2-methylpyrimidine diphosphate + 2-(2-Carboxy-4-methylthiazol-5-yl)ethyl phosphate => Thiamin monophosphate. 4-Amino-5-hydroxymethyl-2-methylpyrimidine diphosphate + 2-(2-Carboxy-4-methylthiazol-5-yl)ethyl phosphate <=> Thiamin monophosphate + Diphosphate + CO2 (R10712, EC 2.5.1.3). Catalysed by thiamine-phosphate pyrophosphorylase: thiE (LW136_02600).
9) Thiamin monophosphate => Thiamin diphosphate. ATP + Thiamin monophosphate <=> ADP + Thiamin diphosphate (R00617, EC 2.7.4.16). Catalysed by thiamine-monophosphate kinase: thiL (LW136_18480).

## Thiamine salvage pathway, HMP/HET => TMP (module M00899, partly present)
1) 5-(2-Hydroxyethyl)-4-methylthiazole => 4-Methyl-5-(2-phosphooxyethyl)thiazole. Reaction R04448. No gene is listed for this step.
2) New starting compound: 4-Amino-5-hydroxymethyl-2-methylpyrimidine => 4-Amino-2-methyl-5-(phosphooxymethyl)pyrimidine. ATP + 4-Amino-5-hydroxymethyl-2-methylpyrimidine <=> ADP + 4-Amino-2-methyl-5-(phosphooxymethyl)pyrimidine (R03471, EC 2.7.1.49). Catalysed by hydroxymethylpyrimidine/phosphomethylpyrimidine kinase: LW136_02605.
3) 4-Amino-2-methyl-5-(phosphooxymethyl)pyrimidine => 4-Amino-5-hydroxymethyl-2-methylpyrimidine diphosphate. Reaction R04509 (LW136_02605), as in step 7 of module M00895.
4) 4-Amino-5-hydroxymethyl-2-methylpyrimidine diphosphate + 4-Methyl-5-(2-phosphooxyethyl)thiazole => Thiamin monophosphate. 4-Amino-5-hydroxymethyl-2-methylpyrimidine diphosphate + 4-Methyl-5-(2-phosphooxyethyl)thiazole <=> Diphosphate + Thiamin monophosphate (R03223, EC 2.5.1.3). Catalysed by thiamine-phosphate pyrophosphorylase: thiE.

## Further reactions
* Thiamin monophosphate => Thiamine. Thiamin monophosphate + H2O <=> Thiamine + Orthophosphate (R02135, EC 3.1.3.100). Catalysed by ribosome biogenesis GTPase / thiamine phosphate phosphatase: rsgA (LW136_02405).
* Thiamin diphosphate => Thiamin monophosphate. Thiamin diphosphate + H2O <=> Thiamin monophosphate + Orthophosphate (R00615, EC 3.6.1.-). Catalysed by ribosome biogenesis GTPase / thiamine phosphate phosphatase: rsgA.
* Thiamin diphosphate => Thiamin triphosphate. Thiamin diphosphate + ADP <=> Thiamin triphosphate + AMP (R11319, EC 2.7.4.3). Catalysed by adenylate kinase: adk (LW136_15395).
* D-Glyceraldehyde 3-phosphate + Pyruvate => 1-Deoxy-D-xylulose 5-phosphate. Pyruvate + D-Glyceraldehyde 3-phosphate <=> 1-Deoxy-D-xylulose 5-phosphate + CO2 (R05636, EC 2.2.1.7). Catalysed by 1-deoxy-D-xylulose-5-phosphate synthase: dxs (LW136_02815).
* [Enzyme]-cysteine + L-Cysteine => [Enzyme]-S-sulfanylcysteine. [Enzyme]-cysteine + L-Cysteine <=> [Enzyme]-S-sulfanylcysteine + L-Alanine (R07460, EC 2.8.1.7). Catalysed by cysteine desulfurase: LW136_05990.
